A KEGG organism pathway
Organism: Sulfobacillus thermotolerans (Prokaryotes > Bacteria > Clostridia > Sulfobacillus)
Genes are placed on KEGG's reference pathway by orthology. The organism may not use every step.

[Reaction sequence 1 (genes listed for only part of it)]
Step 1: Malonyl-[acyl-carrier protein] => Malonyl-[acp] methyl ester. Reaction R09543. No gene is listed for this step.
Step 2: Malonyl-[acp] methyl ester => 3-Ketoglutaryl-[acp] methyl ester. Malonyl-[acp] methyl ester + Malonyl-[acyl-carrier protein] <=> 3-Ketoglutaryl-[acp] methyl ester + CO2 + Acyl-carrier protein (R10115, EC 2.3.1.179). Catalysed by 3-oxoacyl-[acyl-carrier-protein] synthase II: BXT84_09600, BXT84_11730.
Step 3: 3-Ketoglutaryl-[acp] methyl ester => 3-Hydroxyglutaryl-[acp] methyl ester. 3-Ketoglutaryl-[acp] methyl ester + NADPH + H+ <=> 3-Hydroxyglutaryl-[acp] methyl ester + NADP+ (R10116, EC 1.1.1.100). Catalysed by 3-oxoacyl-[acyl-carrier protein] reductase: BXT84_03800, BXT84_05320, BXT84_06035, BXT84_07595, BXT84_08025, BXT84_11720, BXT84_11935, BXT84_15800.
Step 4: 3-Hydroxyglutaryl-[acp] methyl ester => Enoylglutaryl-[acp] methyl ester. Reaction R10117. No gene is listed for this step.
Step 5: Enoylglutaryl-[acp] methyl ester => Glutaryl-[acp] methyl ester. Enoylglutaryl-[acp] methyl ester + NADPH + H+ <=> Glutaryl-[acp] methyl ester + NADP+ (R10118, EC 1.3.1.10). Catalysed by enoyl-[acyl-carrier protein] reductase I: BXT84_10095.
Step 6: Glutaryl-[acp] methyl ester => 3-Ketopimeloyl-[acp] methyl ester. Glutaryl-[acp] methyl ester + Malonyl-[acyl-carrier protein] <=> 3-Ketopimeloyl-[acp] methyl ester + CO2 + Acyl-carrier protein (R10119, EC 2.3.1.179). Catalysed by 3-oxoacyl-[acyl-carrier-protein] synthase II: BXT84_09600, BXT84_11730.
Step 7: 3-Ketopimeloyl-[acp] methyl ester => 3-Hydroxypimeloyl-[acp] methyl ester. 3-Ketopimeloyl-[acp] methyl ester + NADPH + H+ <=> 3-Hydroxypimeloyl-[acp] methyl ester + NADP+ (R10120, EC 1.1.1.100). Catalysed by 3-oxoacyl-[acyl-carrier protein] reductase: BXT84_03800, BXT84_05320, BXT84_06035, BXT84_07595, BXT84_08025, BXT84_11720, BXT84_11935, BXT84_15800.
Step 8: 3-Hydroxypimeloyl-[acp] methyl ester => Enoylpimeloyl-[acp] methyl ester. Reaction R10121. No gene is listed for this step.
Step 9: Enoylpimeloyl-[acp] methyl ester => Pimeloyl-[acyl-carrier protein] methyl ester. Enoylpimeloyl-[acp] methyl ester + NADPH + H+ <=> Pimeloyl-[acyl-carrier protein] methyl ester + NADP+ (R10122, EC 1.3.1.10). Catalysed by enoyl-[acyl-carrier protein] reductase I: BXT84_10095.
Step 10: Pimeloyl-[acyl-carrier protein] methyl ester => Pimeloyl-[acyl-carrier protein]. Reaction R09725. No gene is listed for this step.

[Further reactions]
- Biotin => Biotinyl-5'-AMP. ATP + Biotin <=> Diphosphate + Biotinyl-5'-AMP (R01074, EC 6.3.4.15). Catalysed by BirA family transcriptional regulator, biotin operon repressor / biotin---[acetyl-CoA-carboxylase] ligase: BXT84_01850.
- Biotinyl-5'-AMP => Holo-[carboxylase]. Biotinyl-5'-AMP + Apo-[carboxylase] <=> AMP + Holo-[carboxylase] (R05145, EC 6.3.4.15). Catalysed by BirA family transcriptional regulator, biotin operon repressor / biotin---[acetyl-CoA-carboxylase] ligase: BXT84_01850.

The pathway described above: Biotin metabolism - Sulfobacillus thermotolerans
KEGG pathway sthr00780
Class: Metabolism > Metabolism of cofactors and vitamins
